Archaeosine-tRNA biosynthesis in Methanobacterium paludis

Class: tRNA modification. Proteins placed by automatic annotation (unreviewed entries).

Member: tRNA-guanine(15) transglycosylase (EC 2.4.2.48). Genes: tgtA (MSWAN_1284, F6D688)
  guanosine(15) in tRNA + 7-cyano-7-carbaguanine = 7-cyano-7-carbaguanosine(15) in tRNA + guanine [RHEA:43164]
